Pentose and glucuronate interconversions in [Corallococcus] sp. CAG:1435 (metagenomic species pangenome msp_1186)
Subsystem of Gut microbiome atlas model msp_1186, a genome-scale metabolic model of [Corallococcus] sp. CAG:1435 (metagenomic species pangenome msp_1186). It holds 5 reactions.
The model file names no subsystems; reactions are grouped by the subsystem or pathway that their identifiers have in BiGG, VMH, KEGG or MetaCyc, so a group may be only a fragment of its pathway.

- UTP + Glucose-1-phosphate <-> PPi + UDP-glucose in the cytosol. UTP:alpha-D-glucose-1-phosphate uridylyltransferase (EC 2.7.7.9), no gene assigned.
- Xylose <-> D-Lyxulose in the cytosol. D-Xylose ketol-isomerase (EC 5.3.1.5), no gene assigned.
- ATP + D-Lyxulose -> ADP + D-Xylulose5-phosphate in the cytosol. ATP:D-xylulose 5-phosphotransferase (EC 2.7.1.17), no gene assigned.
- NADH + H+ + D-Lyxulose -> NAD + Xylitol in the cytosol. Xylitol:NAD+ 2-oxidoreductase (D-xylulose-forming) (EC 1.1.1.9), no gene assigned.
- H2O + Glucuronide -> Alcohol + Glucuronate in the cytosol. beta-D-Glucuronoside glucuronosohydrolase (EC 3.2.1.31), no gene assigned.